4 hydroxyphenylacetate catabolism in Fibrella aestuarina BUZ 2
Subsystem of EMBL GEMs Fibrella aestuarina BUZ 2, a genome-scale metabolic model of Fibrella aestuarina BUZ 2. It holds 6 reactions and 4 genes.
The model file names no subsystems; reactions are grouped by the subsystem or pathway that their identifiers have in BiGG, VMH, KEGG or MetaCyc, so a group may be only a fragment of its pathway.

reaction | equation | compartment | EC | gene rule | PMID
4HOXPACMOF: 4 hydroxyphenylacetate 3 monooxygenase FADH2 | FADH2 + O2 + 4-Hydroxyphenylacetate => FAD + H2O + 3-4-Dihydroxyphenylacetate | cytosol | 1.14.14.9 | - | -
DHPDO: 3 4 dihydroxyphenylacetate 2 3 dioxygenase | O2 + 3-4-Dihydroxyphenylacetate => H+ + 2-Hydroxy-5-carboxymethylmuconate-Semialdehyde | cytosol | 1.13.11.15 | - | -
CMHMI: 5 carboxymethyl 2 hydroxymuconate delta isomerase | 5-Carboxymethyl-2-hydroxymuconate => 5-Carboxy-2-oxohept-3-enedioate | cytosol | 5.3.3.10 | WP_015331860.1 | -
OPTCCL: 5 carboxy 2 oxohept 3 enedioate decarboxylation | H+ + 5-Carboxy-2-oxohept-3-enedioate => CO2 + 2-Hydroxyhepta-2-4-dienedioate | cytosol | - | WP_015333484.1 | -
2HH24DDH: 2hh24dd hydratase | H2O + 2-Hydroxyhepta-2-4-dienedioate => 4-Hydroxy-2-ketopimelate | cytosol | - | WP_015332781.1 | -
4H2KPILY: 4h2kpi Lyase | 4-Hydroxy-2-ketopimelate => Pyruvate + Succinic semialdehyde | cytosol | 4.1.2.52 | WP_015329462.1 | -